Organism: Xenopus tropicalis

Inferred computationally, by protein orthology, from the curated human pathway; names of forms and residue numbers follow that pathway's proteins.

Steps:

(1) POLI incorporates dNMP opposite to damaged DNA base
Equation: POLI:REV1:POLZ:MonoUb:K164-PCNA:RPA:RFC:EtAD-DNA Template,Gamma-HOPdG-DNA Template + dNTP => PPi + POLI:REV1:POLZ:MonoUb:K164-PCNA:RPA:RFC:(EtAD:T)-DNA Template,(Gamma-HOPdG:C)-DNA Template
Takes place in: nucleoplasm
Enzyme or catalyst: POLI:REV1:POLZ:MonoUb:K164-PCNA:RPA:RFC:EtAD-DNA Template,Gamma-HOPdG-DNA Template, DNA-directed DNA polymerase activity (active unit: POLI) (EC 2.7.7.7)
Where:
  POLI:REV1:POLZ:MonoUb:K164-PCNA:RPA:RFC:EtAD-DNA Template,Gamma-HOPdG-DNA Template = complex of REV1, POLI:Mg2+, POLZ, MonoUb:K164-PCNA:RPA:RFC:EtAD-DNA Template,Gamma-HOPdG-DNA Template
  POLI:Mg2+ = complex of Mg2+, POLI
  POLZ = complex of MAD2L2, REV3L
  MonoUb:K164-PCNA:RPA:RFC:EtAD-DNA Template,Gamma-HOPdG-DNA Template = complex of Ghost homologue of EtAD-DNA Template,Gamma-HOPdG-DNA Template, MonoUb:K164-PCNA:RPA:RFC
  MonoUb:K164-PCNA:RPA:RFC = complex of RPA heterotrimer, RFC Heteropentamer, MonoUb:K164-PCNA homotrimer
  RPA heterotrimer = complex of Ghost homologue of RPA2, RPA3, Ghost homologue of RPA1
  RFC Heteropentamer = complex of RFC1, RFC3, RFC2, RFC5, RFC4
  MonoUb:K164-PCNA homotrimer = complex of MonoUb:K164-PCNA, 2 Ghost homologue of PCNA
  MonoUb:K164-PCNA = complex of Ghost homologue of MonoUb-K164-PCNA, Ubiquitin
  Ubiquitin = any of rps27a(1-76), ubc, uba52
  dNTP = 2'-deoxyribonucleoside triphosphate
  POLI:REV1:POLZ:MonoUb:K164-PCNA:RPA:RFC:(EtAD:T)-DNA Template,(Gamma-HOPdG:C)-DNA Template = complex of REV1, POLI:Mg2+, POLZ, MonoUb:K164-PCNA:RPA:RFC:(EtAD:T)-DNA Template,(Gamma-HOPdG:C)-DNA Template
  MonoUb:K164-PCNA:RPA:RFC:(EtAD:T)-DNA Template,(Gamma-HOPdG:C)-DNA Template = complex of Ghost homologue of (EtAD:T)-DNA Template,(Gamma-HOPdG:C)-DNA Template, MonoUb:K164-PCNA:RPA:RFC
Evidence (PubMed): 15199127, 15254543, 16819516

Genes (13): mad2l2, poli, rev1, rev3l, rfc1, rfc2, rfc3, rfc4, rfc5, rpa3, rps27a, uba52, ubc

Name of the pathway: Translesion synthesis by POLI
Reactome R-XTR-5656121; GO: error-prone translesion synthesis (GO:0042276)

Part of: Translesion synthesis by Y family DNA polymerases bypasses lesions on DNA template

Evidence (PubMed): 16357261, 15657443, 18242152, 10984059, 15254543, 15189446, 16819516, 14657033, 23143872, 20159559